A KEGG organism pathway
Organism: Oreochromis aureus (blue tilapia) (Eukaryotes > Animals > Fishes > other Teleostei)
The steps and any description are KEGG's general ones. This genome's genes are matched to them by orthology.

Reaction sequence 1:
1. L-Tryptophan => L-Formylkynurenine. L-Tryptophan + Oxygen <=> L-Formylkynurenine (R00678, EC 1.13.11.11, 1.13.11.52). Catalysed by tryptophan 2,3-dioxygenase: tdo2a (116335194); indoleamine 2,3-dioxygenase: ido1 (116310246), 116322211.
2. L-Formylkynurenine => L-Kynurenine. L-Formylkynurenine + H2O <=> Formate + L-Kynurenine (R01959, EC 3.5.1.9). Catalysed by arylformamidase: afmid (116330968).
3. L-Kynurenine => 3-Hydroxy-L-kynurenine. L-Kynurenine + Oxygen + NADPH + H+ <=> 3-Hydroxy-L-kynurenine + NADP+ + H2O (R01960, EC 1.14.13.9). Catalysed by kynurenine 3-monooxygenase: 116318800.
4. 3-Hydroxy-L-kynurenine => 3-Hydroxyanthranilate. 3-Hydroxy-L-kynurenine + H2O <=> 3-Hydroxyanthranilate + L-Alanine (R02668, EC 3.7.1.3). Catalysed by kynureninase: kynu (116316981).
5. 3-Hydroxyanthranilate => 2-Amino-3-carboxymuconate semialdehyde. 3-Hydroxyanthranilate + Oxygen <=> 2-Amino-3-carboxymuconate semialdehyde (R02665, EC 1.13.11.6). Catalysed by 3-hydroxyanthranilate 3,4-dioxygenase: haao (116315109).
6. 2-Amino-3-carboxymuconate semialdehyde => 2-Aminomuconate semialdehyde. 2-Amino-3-carboxymuconate semialdehyde <=> 2-Aminomuconate semialdehyde + CO2 (R04323, EC 4.1.1.45). Catalysed by aminocarboxymuconate-semialdehyde decarboxylase: acmsd (116325708).
7. 2-Aminomuconate semialdehyde => 2-Aminomuconate. 2-Aminomuconate semialdehyde + NAD+ + H2O <=> 2-Aminomuconate + H+ + NADH (R03889, EC 1.2.1.32). Catalysed by aminomuconate-semialdehyde dehydrogenase: aldh8a1 (116309591).

Reaction sequence 2:
1. L-Tryptophan => 5-Hydroxy-L-tryptophan. Tetrahydrobiopterin + L-Tryptophan + Oxygen <=> 5-Hydroxy-L-tryptophan + Dihydrobiopterin + H2O (R01814, EC 1.14.16.4). Catalysed by tryptophan 5-monooxygenase: tph2 (116311354), 116319109, tph1a (116326748).
2. 5-Hydroxy-L-tryptophan => Serotonin. 5-Hydroxy-L-tryptophan <=> Serotonin + CO2 (R02701, EC 4.1.1.28). Catalysed by aromatic-L-amino-acid/L-tryptophan decarboxylase: ddc (116322595).
3. Serotonin => N-Acetylserotonin. Acetyl-CoA + Serotonin <=> CoA + N-Acetylserotonin (R02911, EC 2.3.1.87). Catalysed by arylalkylamine N-acetyltransferase: aanat1 (116310830), aanat2 (116318401), 116327149.
4. N-Acetylserotonin => Melatonin. S-Adenosyl-L-methionine + N-Acetylserotonin <=> S-Adenosyl-L-homocysteine + Melatonin (R03130, EC 2.1.1.4). Catalysed by acetylserotonin O-methyltransferase: asmt (116311951), asmt2 (116329033).

Further reactions:
  L-Tryptophan => Tryptamine. L-Tryptophan <=> Tryptamine + CO2 (R00685, EC 4.1.1.105, 4.1.1.28). Catalysed by aromatic-L-amino-acid/L-tryptophan decarboxylase: ddc.
  3-Hydroxyanthranilate => Cinnavalininate. 2 3-Hydroxyanthranilate + 4 Oxygen <=> Cinnavalininate + 2 Superoxide + 2 Hydrogen peroxide + 2 H+ (R02670, EC 1.11.1.6). Catalysed by catalase: 116315868, 116330473.
  Indole-3-acetaldehyde => Indole-3-acetate. Indole-3-acetaldehyde + NAD+ + H2O <=> Indole-3-acetate + NADH + H+ (R02678, EC 1.2.1.3). Catalysed by aldehyde dehydrogenase (NAD+): 116311445, 116311456, aldh3a2b (116317279), 116318447, aldh16a1 (116324345); aldehyde dehydrogenase family 9 member A1: aldh9a1b (116331995), aldh9a1a.1 (116334433), 116334435, 116334439; aldehyde dehydrogenase family 7 member A1: aldh7a1 (116324600).
  L-Tryptophan => Indolepyruvate. L-Tryptophan + H2O + Oxygen <=> Indolepyruvate + Ammonia + Hydrogen peroxide (R00677, EC 1.4.3.2). Catalysed by L-amino-acid oxidase: 116311629, 116311630, il4i1 (116312996), 116313896, 116331917, 116333564.
  L-Formylkynurenine => Formylanthranilate. L-Formylkynurenine + H2O <=> Formylanthranilate + L-Alanine (R03936, EC 3.7.1.3). Catalysed by kynureninase: kynu.
  Formylanthranilate => Anthranilate. Formylanthranilate + H2O <=> Formate + Anthranilate (R00988, EC 3.5.1.9). Catalysed by arylformamidase: afmid.
  L-Kynurenine => Anthranilate. L-Kynurenine + H2O <=> Anthranilate + L-Alanine (R00987, EC 3.7.1.3). Catalysed by kynureninase: kynu.
  L-Kynurenine => 4-(2-Aminophenyl)-2,4-dioxobutanoate. L-Kynurenine + 2-Oxoglutarate <=> 4-(2-Aminophenyl)-2,4-dioxobutanoate + L-Glutamate (R01956, EC 2.6.1.7). Catalysed by kynurenine---oxoglutarate transaminase / cysteine-S-conjugate beta-lyase / glutamine---phenylpyruvate transaminase: 116312954, kyat1 (116331847); kynurenine/2-aminoadipate aminotransferase: aadat (116314328).
  3-Hydroxy-L-kynurenine => 4-(2-Amino-3-hydroxyphenyl)-2,4-dioxobutanoate. 3-Hydroxy-L-kynurenine + 2-Oxoglutarate <=> 4-(2-Amino-3-hydroxyphenyl)-2,4-dioxobutanoate + L-Glutamate (R04171, EC 2.6.1.7). Catalysed by kynurenine---oxoglutarate transaminase / cysteine-S-conjugate beta-lyase / glutamine---phenylpyruvate transaminase: 116312954, kyat1; kynurenine/2-aminoadipate aminotransferase: aadat.
  3-Hydroxykynurenamine => 4,8-Dihydroxyquinoline. 3-Hydroxykynurenamine + Oxygen <=> 4,8-Dihydroxyquinoline + Ammonia + Hydrogen peroxide (R04907, EC 1.4.3.4). Catalysed by monoamine oxidase: si:ch211-127i16.2 (116319666), 116324645.
  2-Oxoadipate => Glutaryl-CoA. 2-Oxoadipate + CoA + NAD+ <=> Glutaryl-CoA + CO2 + NADH + H+ (R01933, EC 1.2.1.-). Catalysed by dihydrolipoyl dehydrogenase: dldh (116325249); 2-oxoglutarate dehydrogenase E2 component (dihydrolipoamide succinyltransferase): dlst (116313327), 116314110; 2-oxoadipate dehydrogenase E1 component: dhtkd1 (116332644).
  Glutaryl-CoA => Crotonoyl-CoA. Glutaryl-CoA + Electron-transferring flavoprotein <=> Crotonoyl-CoA + Reduced electron-transferring flavoprotein + CO2 (R02488, EC 1.3.8.6). Catalysed by glutaryl-CoA dehydrogenase: gcdhb (116326886), 116330517.
  Crotonoyl-CoA => (S)-3-Hydroxybutanoyl-CoA. (S)-3-Hydroxybutanoyl-CoA <=> Crotonoyl-CoA + H2O (R03026, EC 4.2.1.17). Catalysed by enoyl-CoA hydratase: echs1 (116322775); enoyl-CoA hydratase / 3-hydroxyacyl-CoA dehydrogenase / 3,2-trans-enoyl-CoA isomerase: ehhadh (116323006); enoyl-CoA hydratase / long-chain 3-hydroxyacyl-CoA dehydrogenase: hadhab (116310316), hadhaa (116311176).
  (S)-3-Hydroxybutanoyl-CoA => Acetoacetyl-CoA. (S)-3-Hydroxybutanoyl-CoA + NAD+ <=> Acetoacetyl-CoA + NADH + H+ (R01975, EC 1.1.1.35). Catalysed by 3-hydroxyacyl-CoA dehydrogenase: hadh (116330081); enoyl-CoA hydratase / 3-hydroxyacyl-CoA dehydrogenase / 3,2-trans-enoyl-CoA isomerase: ehhadh.
  Acetoacetyl-CoA => Acetyl-CoA. 2 Acetyl-CoA <=> CoA + Acetoacetyl-CoA (R00238, EC 2.3.1.9). Catalysed by acetyl-CoA C-acetyltransferase: acat2 (116310774), acat1 (116332803).
  5-Hydroxy-L-tryptophan => 5-Hydroxy-N-formylkynurenine. 5-Hydroxy-L-tryptophan + Oxygen <=> 5-Hydroxy-N-formylkynurenine (R02702, EC 1.13.11.52). Catalysed by indoleamine 2,3-dioxygenase: ido1, 116322211.
  5-Hydroxy-N-formylkynurenine => 5-Hydroxykynurenine. 5-Hydroxy-N-formylkynurenine + H2O <=> 5-Hydroxykynurenine + Formate (R04911, EC 3.5.1.9). Catalysed by arylformamidase: afmid.
  5-Hydroxykynurenine => 5-Hydroxykynurenamine. 5-Hydroxykynurenamine + CO2 <=> 5-Hydroxykynurenine (R04909, EC 4.1.1.28). Catalysed by aromatic-L-amino-acid/L-tryptophan decarboxylase: ddc.
  5-Hydroxykynurenamine => 4,6-Dihydroxyquinoline. 5-Hydroxykynurenamine + H2O + Oxygen <=> 4,6-Dihydroxyquinoline + Ammonia + Hydrogen peroxide + H2O (R04908, EC 1.4.3.4). Catalysed by monoamine oxidase: si:ch211-127i16.2, 116324645.
  Serotonin => 5-Hydroxyindoleacetaldehyde. Serotonin + H2O + Oxygen <=> 5-Hydroxyindoleacetaldehyde + Ammonia + Hydrogen peroxide (R02908, EC 1.4.3.4). Catalysed by monoamine oxidase: si:ch211-127i16.2, 116324645.
  5-Hydroxyindoleacetaldehyde => 5-Hydroxyindoleacetate. 5-Hydroxyindoleacetaldehyde + NAD+ + H2O <=> 5-Hydroxyindoleacetate + H+ + NADH (R04903, EC 1.2.1.3). Catalysed by aldehyde dehydrogenase (NAD+): 116311445, 116311456, aldh3a2b, 116318447, aldh16a1; aldehyde dehydrogenase family 9 member A1: aldh9a1b, aldh9a1a.1, 116334435, 116334439; aldehyde dehydrogenase family 7 member A1: aldh7a1.
  5-Hydroxyindoleacetate => 5-Methoxyindoleacetate. S-Adenosyl-L-methionine + 5-Hydroxyindoleacetate <=> S-Adenosyl-L-homocysteine + 5-Methoxyindoleacetate (R04905, EC 2.1.1.4). Catalysed by acetylserotonin O-methyltransferase: asmt, asmt2.
  5-Hydroxyindoleacetaldehyde => 5-Hydroxyindoleacetate. 5-Hydroxyindoleacetaldehyde + Oxygen + H2O <=> 5-Hydroxyindoleacetate + Hydrogen peroxide (R04904, EC 1.2.3.1). Catalysed by aldehyde oxidase: aox6 (116317008).
  Serotonin => Formyl-5-hydroxykynurenamine. Serotonin + Oxygen <=> Formyl-5-hydroxykynurenamine (R02909, EC 1.13.11.52). Catalysed by indoleamine 2,3-dioxygenase: ido1, 116322211.
  Melatonin => Formyl-N-acetyl-5-methoxykynurenamine. Melatonin + Oxygen <=> Formyl-N-acetyl-5-methoxykynurenamine (R03628, EC 1.13.11.52). Catalysed by indoleamine 2,3-dioxygenase: ido1, 116322211.
  Melatonin => 6-Hydroxymelatonin. Melatonin + [Reduced NADPH---hemoprotein reductase] + Oxygen <=> 6-Hydroxymelatonin + [Oxidized NADPH---hemoprotein reductase] + H2O (R03629, EC 1.14.14.1). Catalysed by cytochrome P450 family 1 subfamily B1: cyp1b1 (116318802).
  Tryptamine => Indole-3-acetaldehyde. Tryptamine + H2O + Oxygen <=> Indole-3-acetaldehyde + Ammonia + Hydrogen peroxide (R02173, EC 1.4.3.22, 1.4.3.4). Catalysed by monoamine oxidase: si:ch211-127i16.2, 116324645; diamine oxidase: aoc1 (116331837).

The pathway described above: Tryptophan metabolism - Oreochromis aureus (blue tilapia)
KEGG pathway oau00380
Class: Metabolism > Amino acid metabolism

Modules complete in this genome:
  Melatonin biosynthesis, animals, tryptophan => serotonin => melatonin (M00037)
  Tryptophan metabolism, tryptophan => kynurenine => 2-aminomuconate (M00038)
  NAD biosynthesis, tryptophan => quinolinate => NAD (M00912)
